Organism: Spiribacter curvatus. Proteins placed by automatic annotation (unreviewed entries).

Sub-pathway: FMN from riboflavin (ATP route)
Step 1 of 1: riboflavin kinase (EC 2.7.1.26); FAD synthase (EC 2.7.7.2). Genes: SPICUR_07515 (U5T4J5)
  riboflavin + ATP = FMN + ADP + H(+) [RHEA:14357]
  FMN + ATP + H(+) = FAD + diphosphate [RHEA:17237]

Pathway: FMN biosynthesis (cofactor biosynthesis) in Spiribacter curvatus.
